Phosphatidylglycerol biosynthesis in Paramaledivibacter caminithermalis DSM 15212

Class: Phospholipid metabolism. Proteins placed by automatic annotation (unreviewed entries).

Sub-pathway: phosphatidylglycerol from CDP-diacylglycerol
Step 1 of 2: CDP-diacylglycerol--glycerol-3-phosphate 1-phosphatidyltransferase (EC 2.7.8.5). Genes: SAMN02745912_00738 (A0A1M6LDK4), SAMN02745912_01558 (A0A1M6N4J7)
  a CDP-1,2-diacyl-sn-glycerol + sn-glycerol 3-phosphate = a 1,2-diacyl-sn-glycero-3-phospho-(1'-sn-glycero-3'-phosphate) + CMP + H(+) [RHEA:12593]
